Protein modification > glycosylation > O-linked glycosylation > serine/threonine O-linked glycosylation
Arabidopsis thaliana, MapMan bin assignment (PLAZA 5.0)

Identifier: 18.1.2.2
Parent bin: Protein modification > glycosylation > O-linked glycosylation
Child terms with annotated genes: Protein modification > glycosylation > O-linked glycosylation > serine/threonine O-linked glycosylation > O-fucosyltransferase (SPY) (1); Protein modification > glycosylation > O-linked glycosylation > serine/threonine O-linked glycosylation > N-acetylglucosamine transferase (SEC) (1); Protein modification > glycosylation > O-linked glycosylation > serine/threonine O-linked glycosylation > O-fucosyltransferase (OFT1) (1)

Protein modification > glycosylation > O-linked glycosylation > serine/threonine O-linked glycosylation > O-fucosyltransferase (SPY) (1):
SPY

Protein modification > glycosylation > O-linked glycosylation > serine/threonine O-linked glycosylation > N-acetylglucosamine transferase (SEC) (1):
SEC

Protein modification > glycosylation > O-linked glycosylation > serine/threonine O-linked glycosylation > O-fucosyltransferase (OFT1) (1):
AT3G05320
